Organism: Altericroceibacterium indicum. Proteins placed by automatic annotation (unreviewed entries).

Sub-pathway: dimethylallyl diphosphate from (2E)-4-hydroxy-3-methylbutenyl diphosphate
Step 1 of 1: 4-hydroxy-3-methylbut-2-enyl diphosphate reductase (EC 1.17.7.4). Genes: ispH (GRI39_06620, A0A845AA87)
  isopentenyl diphosphate + 2 oxidized [2Fe-2S]-[ferredoxin] + H2O = (2E)-4-hydroxy-3-methylbut-2-enyl diphosphate + 2 reduced [2Fe-2S]-[ferredoxin] + 2 H(+) [RHEA:24488]
  dimethylallyl diphosphate + 2 oxidized [2Fe-2S]-[ferredoxin] + H2O = (2E)-4-hydroxy-3-methylbut-2-enyl diphosphate + 2 reduced [2Fe-2S]-[ferredoxin] + 2 H(+) [RHEA:24825]

Pathway: dimethylallyl diphosphate biosynthesis (isoprenoid biosynthesis) in Altericroceibacterium indicum.
